Organism: Billgrantia pellis. Proteins placed by automatic annotation (unreviewed entries).

Other members. Genes: nirB (F0A17_18930, A0A7V7FWT4)

Pathway: nitrate reduction (assimilation) (nitrogen metabolism) in Billgrantia pellis.
